4-hydroxyphenylacetate degradation in Paraburkholderia polaris

Class: Aromatic compound metabolism. Proteins placed by automatic annotation (unreviewed entries).

Other members. Genes: hpaC (HHL24_06865, A0A848IC59), hpaC (HHL24_04600, A0A848ICF7)
